Glycolysis / Gluconeogenesis - Cytobacillus spongiae
KEGG pathway cspg00010
Organism: Cytobacillus spongiae (Prokaryotes > Bacteria > Bacilli > Cytobacillus)
Projected from a reference pathway through KEGG orthologs, so not all of it need apply to this organism.
Class: Metabolism > Carbohydrate metabolism

Glycolysis is the process of converting glucose into pyruvate and generating small amounts of ATP (energy) and NADH (reducing power). It is a central pathway that produces important precursor metabolites: six-carbon compounds of glucose-6P and fructose-6P and three-carbon compounds of glycerone-P, glyceraldehyde-3P, glycerate-3P, phosphoenolpyruvate, and pyruvate. Acetyl-CoA, another important precursor metabolite, is produced by oxidative decarboxylation of pyruvate. When the enzyme genes of this pathway are examined in completely sequenced genomes, the reaction steps of three-carbon compounds from glycerone-P to pyruvate form a conserved core module, which is found in almost all organisms and which sometimes contains operon structures in bacterial genomes. Gluconeogenesis is a synthesis pathway of glucose from noncarbohydrate precursors. It is essentially a reversal of glycolysis with minor variations of alternative paths.

Glycolysis (Embden-Meyerhof pathway), glucose => pyruvate (module M00001, complete in this genome)
(1) alpha-D-Glucose => alpha-D-Glucose 6-phosphate. ATP + alpha-D-Glucose <=> ADP + alpha-D-Glucose 6-phosphate (R01786, EC 2.7.1.2). Catalysed by glucokinase: LS684_14480.
(2) alpha-D-Glucose 6-phosphate <=> D-Fructose 6-phosphate (R13199, EC 5.3.1.9). Catalysed by glucose-6-phosphate isomerase: LS684_17175.
(3) D-Fructose 6-phosphate => D-Fructose 1,6-bisphosphate. ATP + D-Fructose 6-phosphate <=> ADP + D-Fructose 1,6-bisphosphate (R00756, EC 2.7.1.11). Catalysed by 6-phosphofructokinase 1: pfkA (LS684_16065).
(4) D-Fructose 1,6-bisphosphate <=> Glycerone phosphate + D-Glyceraldehyde 3-phosphate (R01068, EC 4.1.2.13). Catalysed by fructose-bisphosphate aldolase, class II: LS684_19420.
(5) Glycerone phosphate <=> D-Glyceraldehyde 3-phosphate. D-Glyceraldehyde 3-phosphate <=> Glycerone phosphate (R01015, EC 5.3.1.1). Catalysed by triosephosphate isomerase (TIM): tpiA (LS684_18250).
(6) D-Glyceraldehyde 3-phosphate <=> 3-Phospho-D-glyceroyl phosphate. D-Glyceraldehyde 3-phosphate + Orthophosphate + NAD+ <=> 3-Phospho-D-glyceroyl phosphate + NADH + H+ (R01061, EC 1.2.1.12, 1.2.1.59). Catalysed by glyceraldehyde 3-phosphate dehydrogenase (phosphorylating): gap (LS684_18260); glyceraldehyde-3-phosphate dehydrogenase (NAD(P)+) (phosphorylating): LS684_15975. Alternatively: D-Glyceraldehyde 3-phosphate + Orthophosphate + NADP+ <=> 3-Phospho-D-glyceroyl phosphate + NADPH + H+ (R01063, EC 1.2.1.59). Catalysed by glyceraldehyde-3-phosphate dehydrogenase (NAD(P)+) (phosphorylating): LS684_15975.
(7) 3-Phospho-D-glyceroyl phosphate <=> 3-Phospho-D-glycerate. ATP + 3-Phospho-D-glycerate <=> ADP + 3-Phospho-D-glyceroyl phosphate (R01512, EC 2.7.2.3). Catalysed by phosphoglycerate kinase: LS684_18255.
(8) 3-Phospho-D-glycerate <=> 2-Phospho-D-glycerate. 2-Phospho-D-glycerate <=> 3-Phospho-D-glycerate (R01518, EC 5.4.2.11, 5.4.2.12). Catalysed by 2,3-bisphosphoglycerate-dependent phosphoglycerate mutase: LS684_13895; 2,3-bisphosphoglycerate-independent phosphoglycerate mutase: gpmI (LS684_18245).
(9) 2-Phospho-D-glycerate <=> Phosphoenolpyruvate. 2-Phospho-D-glycerate <=> Phosphoenolpyruvate + H2O (R00658, EC 4.2.1.11). Catalysed by enolase 1/2/3: eno (LS684_18240).
(10) Phosphoenolpyruvate => Pyruvate. ATP + Pyruvate <=> ADP + Phosphoenolpyruvate (R00200, EC 2.7.1.40). Catalysed by pyruvate kinase: pyk (LS684_16060).

Gluconeogenesis, oxaloacetate => fructose-6P (module M00003, complete in this genome)
(1) Oxaloacetate => Phosphoenolpyruvate. ATP + Oxaloacetate <=> ADP + Phosphoenolpyruvate + CO2 (R00341, EC 4.1.1.49). Catalysed by phosphoenolpyruvate carboxykinase (ATP): pckA (LS684_16760).
(2) Phosphoenolpyruvate <=> 2-Phospho-D-glycerate. Reaction R00658 (eno), as in step 9 of module M00001.
(3) 2-Phospho-D-glycerate <=> 3-Phospho-D-glycerate. Reaction R01518 (LS684_13895, gpmI), as in step 8 of module M00001.
(4) 3-Phospho-D-glycerate <=> 3-Phospho-D-glyceroyl phosphate. Reaction R01512 (LS684_18255), as in step 7 of module M00001.
(5) 3-Phospho-D-glyceroyl phosphate <=> D-Glyceraldehyde 3-phosphate. Reaction R01061 (gap, LS684_15975), as in step 6 of module M00001. Alternatively: Reaction R01063 (LS684_15975), as in step 6 of module M00001.
(6) D-Glyceraldehyde 3-phosphate <=> Glycerone phosphate. Reaction R01015 (tpiA), as in step 5 of module M00001.
(7) Glycerone phosphate + D-Glyceraldehyde 3-phosphate <=> D-Fructose 1,6-bisphosphate. Reaction R01068 (LS684_19420), as in step 4 of module M00001.
(8) D-Fructose 1,6-bisphosphate => D-Fructose 6-phosphate. D-Fructose 1,6-bisphosphate + H2O <=> D-Fructose 6-phosphate + Orthophosphate (R00762, EC 3.1.3.11). Catalysed by fructose-1,6-bisphosphatase II: glpX (LS684_17535), glpX (LS684_19405).

Pyruvate oxidation, pyruvate => acetyl-CoA (module M00307, complete in this genome)
(1) Pyruvate + Thiamin diphosphate => 2-(alpha-Hydroxyethyl)thiamine diphosphate. Pyruvate + Thiamin diphosphate <=> 2-(alpha-Hydroxyethyl)thiamine diphosphate + CO2 (R00014, EC 1.2.4.1). Catalysed by pyruvate dehydrogenase E1 component subunit alpha: pdhA (LS684_07330); pyruvate dehydrogenase E1 component subunit beta: LS684_07335.
(2) 2-(alpha-Hydroxyethyl)thiamine diphosphate + Enzyme N6-(lipoyl)lysine <=> [Dihydrolipoyllysine-residue acetyltransferase] S-acetyldihydrolipoyllysine + Thiamin diphosphate (R03270, EC 1.2.4.1). Catalysed by pyruvate dehydrogenase E1 component subunit alpha: pdhA; pyruvate dehydrogenase E1 component subunit beta: LS684_07335.
(3) [Dihydrolipoyllysine-residue acetyltransferase] S-acetyldihydrolipoyllysine <=> Acetyl-CoA + Enzyme N6-(dihydrolipoyl)lysine. Acetyl-CoA + Enzyme N6-(dihydrolipoyl)lysine <=> CoA + [Dihydrolipoyllysine-residue acetyltransferase] S-acetyldihydrolipoyllysine (R02569, EC 2.3.1.12). Catalysed by pyruvate dehydrogenase E2 component (dihydrolipoyllysine-residue acetyltransferase): LS684_07340.
  Alternative to steps 1-3: Pyruvate => Acetyl-CoA. Pyruvate + CoA + NAD+ <=> Acetyl-CoA + CO2 + NADH + H+ (R00209, EC 1.2.1.104). Catalysed by pyruvate dehydrogenase E1 component subunit alpha: pdhA; pyruvate dehydrogenase E1 component subunit beta: LS684_07335; dihydrolipoyl dehydrogenase: lpdA (LS684_07345), lpdA (LS684_14060); pyruvate dehydrogenase E2 component (dihydrolipoyllysine-residue acetyltransferase): LS684_07340. Alternatively: 2 Reduced ferredoxin + Acetyl-CoA + CO2 + 2 H+ <=> 2 Oxidized ferredoxin + Pyruvate + CoA (R01196, EC 1.2.7.1, 1.2.7.11). Catalysed by pyruvate ferredoxin oxidoreductase alpha subunit: LS684_06905; pyruvate ferredoxin oxidoreductase gamma subunit: LS684_06900; 2-oxoglutarate/2-oxoacid ferredoxin oxidoreductase subunit alpha: LS684_20665; 2-oxoglutarate/2-oxoacid ferredoxin oxidoreductase subunit beta: LS684_08640, LS684_20670.
(4) Enzyme N6-(dihydrolipoyl)lysine <=> Enzyme N6-(lipoyl)lysine. Enzyme N6-(dihydrolipoyl)lysine + NAD+ <=> Enzyme N6-(lipoyl)lysine + NADH + H+ (R07618, EC 1.8.1.4). Catalysed by dihydrolipoyl dehydrogenase: lpdA.

Further reactions
  beta-D-Glucose => beta-D-Glucose 6-phosphate. ATP + beta-D-Glucose <=> ADP + beta-D-Glucose 6-phosphate (R01600, EC 2.7.1.2). Catalysed by glucokinase: LS684_14480.
  alpha-D-Glucose 6-phosphate <=> beta-D-Glucose 6-phosphate (R02739, EC 5.3.1.9). Catalysed by glucose-6-phosphate isomerase: LS684_17175.
  alpha-D-Glucose 6-phosphate <=> beta-D-Fructose 6-phosphate (R02740, EC 5.3.1.9). Catalysed by glucose-6-phosphate isomerase: LS684_17175.
  Acetate => Acetyl-CoA. ATP + Acetate + CoA <=> AMP + Diphosphate + Acetyl-CoA (R00235, EC 6.2.1.1). Catalysed by acetyl-CoA synthetase: LS684_16230, acsA (LS684_16310).
  Acetaldehyde <=> Acetate. Acetaldehyde + NAD+ + H2O <=> Acetate + NADH + H+ (R00710, EC 1.2.1.3). Catalysed by aldehyde dehydrogenase (NAD+): LS684_10745.
  (S)-Lactate <=> Pyruvate. (S)-Lactate + NAD+ <=> Pyruvate + NADH + H+ (R00703, EC 1.1.1.27). Catalysed by L-lactate dehydrogenase: LS684_03715, LS684_14510.
  Ethanol <=> Acetaldehyde. Ethanol + NAD+ <=> Acetaldehyde + NADH + H+ (R00754, EC 1.1.1.1). Catalysed by acetaldehyde dehydrogenase / alcohol dehydrogenase: adhE (LS684_09625).
  D-Glucose 1-phosphate <=> alpha-D-Glucose 6-phosphate (R00959, EC 5.4.2.2). Catalysed by phosphoglucomutase: LS684_04690.
  D-Glucose => alpha-D-Glucose 6-phosphate. Protein N(pi)-phospho-L-histidine + D-Glucose <=> Protein histidine + alpha-D-Glucose 6-phosphate (R02738, EC 2.7.1.199). Catalysed by glucose PTS system EIICBA or EIICB component: ptsG (LS684_02205).
  Salicin 6-phosphate => beta-D-Glucose 6-phosphate. Salicin 6-phosphate + H2O <=> Salicyl alcohol + beta-D-Glucose 6-phosphate (R05134, EC 3.2.1.86). Catalysed by 6-phospho-beta-glucosidase: LS684_17100.
  Arbutin 6-phosphate => beta-D-Glucose 6-phosphate. Arbutin 6-phosphate + H2O <=> Hydroquinone + beta-D-Glucose 6-phosphate (R05133, EC 3.2.1.86). Catalysed by 6-phospho-beta-glucosidase: LS684_17100.

Compounds on the reference map, across all species
Pyruvate; Acetyl-CoA; D-Glucose; Acetate; Oxaloacetate; Thiamin diphosphate; Phosphoenolpyruvate; Acetaldehyde; D-Fructose 6-phosphate; D-Glucose 1-phosphate; Glycerone phosphate; D-Glyceraldehyde 3-phosphate; (S)-Lactate; 3-Phospho-D-glycerate; beta-D-Glucose; 3-Phospho-D-glyceroyl phosphate; alpha-D-Glucose; D-Fructose 1,6-bisphosphate; Ethanol; 2-Phospho-D-glycerate; alpha-D-Glucose 6-phosphate; 2,3-Bisphospho-D-glycerate; beta-D-Glucose 6-phosphate; Salicin; 2-(alpha-Hydroxyethyl)thiamine diphosphate; Arbutin; Arbutin 6-phosphate; Salicin 6-phosphate; Enzyme N6-(lipoyl)lysine; Enzyme N6-(dihydrolipoyl)lysine; [Dihydrolipoyllysine-residue acetyltransferase] S-acetyldihydrolipoyllysine

Modules complete in this genome
  Glycolysis, core module involving three-carbon compounds (M00002)
  Gluconeogenesis, oxaloacetate => fructose-6P (M00003)
  Glycolysis (Embden-Meyerhof pathway), glucose => pyruvate (M00001)
  Pyruvate oxidation, pyruvate => acetyl-CoA (M00307)

Related pathways
  Citrate cycle (TCA cycle); Pentose phosphate pathway; Starch and sucrose metabolism; Pyruvate metabolism; Propanoate metabolism; Carbon fixation by Calvin cycle
